A KEGG organism pathway
Organism: Oenanthe melanoleuca (Eastern black-eared wheatear) (Eukaryotes > Animals > Birds > Passeriformes)
Genes are placed on KEGG's reference pathway by orthology. The organism may not use every step.

Reaction sequence 1
Step 1: Pyruvate + Thiamin diphosphate => 2-(alpha-Hydroxyethyl)thiamine diphosphate. Pyruvate + Thiamin diphosphate <=> 2-(alpha-Hydroxyethyl)thiamine diphosphate + CO2 (R00014, EC 1.2.4.1). Catalysed by pyruvate dehydrogenase E1 component subunit alpha: PDHA1 (130258084); pyruvate dehydrogenase E1 component subunit beta: PDHB (130258434).
Step 2: 2-(alpha-Hydroxyethyl)thiamine diphosphate + Enzyme N6-(lipoyl)lysine <=> [Dihydrolipoyllysine-residue acetyltransferase] S-acetyldihydrolipoyllysine + Thiamin diphosphate (R03270, EC 1.2.4.1). Catalysed by pyruvate dehydrogenase E1 component subunit alpha: PDHA1; pyruvate dehydrogenase E1 component subunit beta: PDHB.
Step 3: [Dihydrolipoyllysine-residue acetyltransferase] S-acetyldihydrolipoyllysine => Acetyl-CoA + Enzyme N6-(dihydrolipoyl)lysine. Acetyl-CoA + Enzyme N6-(dihydrolipoyl)lysine <=> CoA + [Dihydrolipoyllysine-residue acetyltransferase] S-acetyldihydrolipoyllysine (R02569, EC 2.3.1.12). Catalysed by pyruvate dehydrogenase E2 component (dihydrolipoyllysine-residue acetyltransferase): DLAT (130262485).
  Alternative to steps 1-3: Pyruvate => Acetyl-CoA. Pyruvate + CoA + NAD+ <=> Acetyl-CoA + CO2 + NADH + H+ (R00209, EC 1.2.1.104). Catalysed by pyruvate dehydrogenase E1 component subunit alpha: PDHA1; pyruvate dehydrogenase E1 component subunit beta: PDHB; dihydrolipoyl dehydrogenase: DLD (130263377); pyruvate dehydrogenase E2 component (dihydrolipoyllysine-residue acetyltransferase): DLAT.
Step 4: Enzyme N6-(dihydrolipoyl)lysine <=> Enzyme N6-(lipoyl)lysine. Enzyme N6-(dihydrolipoyl)lysine + NAD+ <=> Enzyme N6-(lipoyl)lysine + NADH + H+ (R07618, EC 1.8.1.4). Catalysed by dihydrolipoyl dehydrogenase: DLD.

Reaction sequence 2
Step 1: Glycine + Lipoylprotein <=> [Protein]-S8-aminomethyldihydrolipoyllysine + CO2 (R03425, EC 1.4.4.2). Catalysed by glycine cleavage system P protein (glycine dehydrogenase): GLDC (130265650).
Step 2: [Protein]-S8-aminomethyldihydrolipoyllysine + Tetrahydrofolate <=> Dihydrolipoylprotein + 5,10-Methylenetetrahydrofolate + Ammonia (R04125, EC 2.1.2.10). Catalysed by glycine cleavage system T protein (aminomethyltransferase): AMT (130258174).
Step 3: Dihydrolipoylprotein <=> Lipoylprotein. Dihydrolipoylprotein + NAD+ <=> Lipoylprotein + NADH + H+ (R03815, EC 1.8.1.4). Catalysed by dihydrolipoyl dehydrogenase: DLD.
Step 4: From the substrate of step 2: Glycine + Tetrahydrofolate => Ammonia + 5,10-Methylenetetrahydrofolate. Glycine + Tetrahydrofolate + NAD+ <=> 5,10-Methylenetetrahydrofolate + Ammonia + CO2 + NADH + H+ (R01221, EC 1.4.1.27). Catalysed by glycine cleavage system P protein (glycine dehydrogenase): GLDC; dihydrolipoyl dehydrogenase: DLD; glycine cleavage system T protein (aminomethyltransferase): AMT; glycine cleavage system H protein: GCSH (130257985).

Reaction sequence 3
Step 1: Octanoyl-[acp] => [Glycine cleavage system H]-N6-octanoyl-L-lysine. Octanoyl-[acp] + Glycine cleavage system H <=> [Glycine cleavage system H]-N6-octanoyl-L-lysine + Acyl-carrier protein (R12428, EC 2.3.1.181). Catalysed by lipoyl(octanoyl) transferase 2: LIPT2 (130251504).
Step 2: [Glycine cleavage system H]-N6-octanoyl-L-lysine => Dihydrolipoylprotein. [Glycine cleavage system H]-N6-octanoyl-L-lysine + [Fe-S] cluster scaffold protein carrying a [4Fe-4S]2+ cluster + 2 S-Adenosyl-L-methionine + 2 Reduced [2Fe-2S] ferredoxin + 8 H+ <=> Dihydrolipoylprotein + [Fe-S] cluster scaffold protein + 2 Hydrogen sulfide + 4 Fe2+ + 2 L-Methionine + 2 5'-Deoxyadenosine + 2 Oxidized [2Fe-2S] ferredoxin (R12424, EC 2.8.1.8). Catalysed by lipoyl synthase: LIAS (130252040).
Step 3: Dihydrolipoylprotein => Enzyme N6-(dihydrolipoyl)lysine. Dihydrolipoylprotein + Lipoyl-carrier protein E2 <=> Glycine cleavage system H + Enzyme N6-(dihydrolipoyl)lysine (R12432, EC 2.3.1.204). Catalysed by lipoyltransferase 1: LIPT1 (130253754).

Reaction sequence 4
Step 1: Octanoyl-[acp] => [Lipoyl-carrier protein E2]-N6-octanoyl-L-lysine. Octanoyl-[acp] + Lipoyl-carrier protein E2 <=> [Lipoyl-carrier protein E2]-N6-octanoyl-L-lysine + Acyl-carrier protein (R12427, EC 2.3.1.181). Catalysed by lipoyltransferase 1: LIPT1.
Step 2: [Lipoyl-carrier protein E2]-N6-octanoyl-L-lysine => Enzyme N6-(dihydrolipoyl)lysine. [Lipoyl-carrier protein E2]-N6-octanoyl-L-lysine + [Fe-S] cluster scaffold protein carrying a [4Fe-4S]2+ cluster + 2 S-Adenosyl-L-methionine + 2 Reduced [2Fe-2S] ferredoxin + 8 H+ <=> Enzyme N6-(dihydrolipoyl)lysine + [Fe-S] cluster scaffold protein + 2 Hydrogen sulfide + 4 Fe2+ + 2 L-Methionine + 2 5'-Deoxyadenosine + 2 Oxidized [2Fe-2S] ferredoxin (R12423, EC 2.8.1.8). Catalysed by lipoyl synthase: LIAS.
Step 3: From the substrate of step 1: Octanoyl-[acp] => [Glycine cleavage system H]-N6-octanoyl-L-lysine. Reaction R12428 (LIPT2), as in step 1 of reaction sequence 3.
Step 4: [Glycine cleavage system H]-N6-octanoyl-L-lysine => Dihydrolipoylprotein. Reaction R12424 (LIAS), as in step 2 of reaction sequence 3.

Further reactions
  Links Enzyme N6-(dihydrolipoyl)lysine + 2-Methylpropanoyl-CoA and [Dihydrolipoyllysine-residue (2-methylpropanoyl)transferase] S-(2-methylpropanoyl)dihydrolipoyllysine. 2-Methylpropanoyl-CoA + Enzyme N6-(dihydrolipoyl)lysine <=> CoA + [Dihydrolipoyllysine-residue (2-methylpropanoyl)transferase] S-(2-methylpropanoyl)dihydrolipoyllysine (R02662, EC 2.3.1.168). Catalysed by 2-oxoisovalerate dehydrogenase E2 component (dihydrolipoyl transacylase): DBT (130256279).
  Links Enzyme N6-(dihydrolipoyl)lysine + (S)-2-Methylbutanoyl-CoA and [Dihydrolipoyllysine-residue (2-methylpropanoyl)transferase] S-(2-methylbutanoyl)dihydrolipoyllysine. (S)-2-Methylbutanoyl-CoA + Enzyme N6-(dihydrolipoyl)lysine <=> CoA + [Dihydrolipoyllysine-residue (2-methylpropanoyl)transferase] S-(2-methylbutanoyl)dihydrolipoyllysine (R03174, EC 2.3.1.168). Catalysed by 2-oxoisovalerate dehydrogenase E2 component (dihydrolipoyl transacylase): DBT.
  Links Enzyme N6-(dihydrolipoyl)lysine + 3-Methylbutanoyl-CoA and [Dihydrolipoyllysine-residue (2-methylpropanoyl)transferase] S-(3-methylbutanoyl)dihydrolipoyllysine. 3-Methylbutanoyl-CoA + Enzyme N6-(dihydrolipoyl)lysine <=> CoA + [Dihydrolipoyllysine-residue (2-methylpropanoyl)transferase] S-(3-methylbutanoyl)dihydrolipoyllysine (R04097, EC 2.3.1.168). Catalysed by 2-oxoisovalerate dehydrogenase E2 component (dihydrolipoyl transacylase): DBT.
  2-Oxoglutarate + Thiamin diphosphate => 3-Carboxy-1-hydroxypropyl-ThPP. 2-Oxoglutarate + Thiamin diphosphate <=> 3-Carboxy-1-hydroxypropyl-ThPP + CO2 (R00621, EC 1.2.4.2). Catalysed by 2-oxoglutarate dehydrogenase E1 component: OGDHL (130255048), OGDH (130261955).
  3-Carboxy-1-hydroxypropyl-ThPP + Enzyme N6-(lipoyl)lysine <=> [Dihydrolipoyllysine-residue succinyltransferase] S-succinyldihydrolipoyllysine + Thiamin diphosphate (R03316, EC 1.2.4.2). Catalysed by 2-oxoglutarate dehydrogenase E1 component: OGDHL, OGDH.
  Links Thiamin diphosphate + 3-Methyl-2-oxobutanoic acid and 2-Methyl-1-hydroxypropyl-ThPP. 3-Methyl-2-oxobutanoic acid + Thiamin diphosphate <=> 2-Methyl-1-hydroxypropyl-ThPP + CO2 (R07599, EC 1.2.4.4). Catalysed by 2-oxoisovalerate dehydrogenase E1 component subunit beta: BCKDHB (130251256).
  Links 2-Methyl-1-hydroxypropyl-ThPP + Enzyme N6-(lipoyl)lysine and Thiamin diphosphate + [Dihydrolipoyllysine-residue (2-methylpropanoyl)transferase] S-(2-methylpropanoyl)dihydrolipoyllysine. 2-Methyl-1-hydroxypropyl-ThPP + Enzyme N6-(lipoyl)lysine <=> [Dihydrolipoyllysine-residue (2-methylpropanoyl)transferase] S-(2-methylpropanoyl)dihydrolipoyllysine + Thiamin diphosphate (R07600, EC 1.2.4.4). Catalysed by 2-oxoisovalerate dehydrogenase E1 component subunit beta: BCKDHB.
  Links Thiamin diphosphate + 4-Methyl-2-oxopentanoate and 3-Methyl-1-hydroxybutyl-ThPP. 4-Methyl-2-oxopentanoate + Thiamin diphosphate <=> 3-Methyl-1-hydroxybutyl-ThPP + CO2 (R07601, EC 1.2.4.4). Catalysed by 2-oxoisovalerate dehydrogenase E1 component subunit beta: BCKDHB.
  Links 3-Methyl-1-hydroxybutyl-ThPP + Enzyme N6-(lipoyl)lysine and Thiamin diphosphate + [Dihydrolipoyllysine-residue (2-methylpropanoyl)transferase] S-(3-methylbutanoyl)dihydrolipoyllysine. 3-Methyl-1-hydroxybutyl-ThPP + Enzyme N6-(lipoyl)lysine <=> [Dihydrolipoyllysine-residue (2-methylpropanoyl)transferase] S-(3-methylbutanoyl)dihydrolipoyllysine + Thiamin diphosphate (R07602, EC 1.2.4.4). Catalysed by 2-oxoisovalerate dehydrogenase E1 component subunit beta: BCKDHB.
  Links Thiamin diphosphate + (S)-3-Methyl-2-oxopentanoic acid and 2-Methyl-1-hydroxybutyl-ThPP. (S)-3-Methyl-2-oxopentanoic acid + Thiamin diphosphate <=> 2-Methyl-1-hydroxybutyl-ThPP + CO2 (R07603, EC 1.2.4.4). Catalysed by 2-oxoisovalerate dehydrogenase E1 component subunit beta: BCKDHB.
  Links 2-Methyl-1-hydroxybutyl-ThPP + Enzyme N6-(lipoyl)lysine and Thiamin diphosphate + [Dihydrolipoyllysine-residue (2-methylpropanoyl)transferase] S-(2-methylbutanoyl)dihydrolipoyllysine. 2-Methyl-1-hydroxybutyl-ThPP + Enzyme N6-(lipoyl)lysine <=> [Dihydrolipoyllysine-residue (2-methylpropanoyl)transferase] S-(2-methylbutanoyl)dihydrolipoyllysine + Thiamin diphosphate (R07604, EC 1.2.4.4). Catalysed by 2-oxoisovalerate dehydrogenase E1 component subunit beta: BCKDHB.
  Thiamin diphosphate + 2-Oxoadipate => 4-Carboxy-1-hydroxybutyryl-ThPP. 2-Oxoadipate + Thiamin diphosphate <=> 4-Carboxy-1-hydroxybutyryl-ThPP + CO2 (R13166, EC 1.2.4.-). Catalysed by 2-oxoadipate dehydrogenase E1 component: DHTKD1 (130264338).
  4-Carboxy-1-hydroxybutyryl-ThPP + Enzyme N6-(lipoyl)lysine <=> [Dihydrolipoyllysine-residue succinyltransferase] S-glutaryldihydrolipoyllysine + Thiamin diphosphate (R13167, EC 1.2.4.-). Catalysed by 2-oxoadipate dehydrogenase E1 component: DHTKD1.
  [Dihydrolipoyllysine-residue succinyltransferase] S-glutaryldihydrolipoyllysine => Enzyme N6-(dihydrolipoyl)lysine + Glutaryl-CoA. Glutaryl-CoA + Enzyme N6-(dihydrolipoyl)lysine <=> CoA + [Dihydrolipoyllysine-residue succinyltransferase] S-glutaryldihydrolipoyllysine (R02571, EC 2.3.1.61). Catalysed by 2-oxoglutarate dehydrogenase E2 component (dihydrolipoamide succinyltransferase): DLST (130254164).
  [Dihydrolipoyllysine-residue succinyltransferase] S-succinyldihydrolipoyllysine => Succinyl-CoA + Enzyme N6-(dihydrolipoyl)lysine. Succinyl-CoA + Enzyme N6-(dihydrolipoyl)lysine <=> CoA + [Dihydrolipoyllysine-residue succinyltransferase] S-succinyldihydrolipoyllysine (R02570, EC 2.3.1.61). Catalysed by 2-oxoglutarate dehydrogenase E2 component (dihydrolipoamide succinyltransferase): DLST.
  Lipoyl-AMP => Enzyme N6-(lipoyl)lysine. Lipoyl-AMP + Lipoyl-carrier protein E2 <=> Enzyme N6-(lipoyl)lysine + AMP (R12450). Catalysed by lipoyltransferase 1: LIPT1.

Name of this pathway: Lipoic acid metabolism - Oenanthe melanoleuca (Eastern black-eared wheatear)
KEGG pathway oma00785
Class: Metabolism > Metabolism of cofactors and vitamins

Modules complete in this genome
  Glycine cleavage system (M00621)
  Pyruvate oxidation, pyruvate => acetyl-CoA (M00307)
  Lipoic acid biosynthesis, eukaryotes, octanoyl-ACP => dihydrolipoyl-H (M00882)
  Lipoic acid biosynthesis, animals and bacteria, octanoyl-ACP => dihydrolipoyl-H => dihydrolipoyl-E2 (M00883)
